Chorismate biosynthesis in Oxalobacter formigenes OXCC13

Class: Metabolic intermediate biosynthesis. Proteins placed by automatic annotation (unreviewed entries).

Sub-pathway: chorismate from D-erythrose 4-phosphate and phosphoenolpyruvate
Step 1 of 7: 3-deoxy-7-phosphoheptulonate synthase (EC 2.5.1.54). Genes: OFBG_01675 (C3XBS1)
  D-erythrose 4-phosphate + phosphoenolpyruvate + H2O = 7-phospho-2-dehydro-3-deoxy-D-arabino-heptonate + phosphate [RHEA:14717]
Step 2 of 7: 3-dehydroquinate synthase (EC 4.2.3.4); shikimate kinase (EC 2.7.1.71). Genes: aroB (OFBG_02029, C3XCS5)
  7-phospho-2-dehydro-3-deoxy-D-arabino-heptonate = 3-dehydroquinate + phosphate [RHEA:21968]
  shikimate + ATP = 3-phosphoshikimate + ADP + H(+) [RHEA:13121]
Step 3 of 7: 3-dehydroquinate dehydratase (EC 4.2.1.10). Genes: aroQ (OFBG_01573, C3XBG9)
  3-dehydroquinate = 3-dehydroshikimate + H2O [RHEA:21096]
Step 4 of 7: shikimate dehydrogenase (NADP(+)) (EC 1.1.1.25). Genes: aroE (OFBG_01567, C3XBG3)
  shikimate + NADP(+) = 3-dehydroshikimate + NADPH + H(+) [RHEA:17737]
Step 6 of 7: 3-phosphoshikimate 1-carboxyvinyltransferase (EC 2.5.1.19). Genes: aroA (OFBG_00079, C3XD42)
  3-phosphoshikimate + phosphoenolpyruvate = 5-O-(1-carboxyvinyl)-3-phosphoshikimate + phosphate [RHEA:21256]
Step 7 of 7: chorismate synthase (EC 4.2.3.5). Genes: aroC (OFBG_01358, C3XAV4)
  5-O-(1-carboxyvinyl)-3-phosphoshikimate = chorismate + phosphate [RHEA:21020]
